Peptidoglycan biosynthesis in Tranquillimonas rosea

Class: Cell wall biogenesis. Proteins placed by automatic annotation (unreviewed entries).

Member: D-alanine--D-alanine ligase (EC 6.3.2.4). Genes: ddl (SAMN04490244_106135, A0A1H9V088)
  2 D-alanine + ATP = D-alanyl-D-alanine + ADP + phosphate + H(+) [RHEA:11224]
Member: UDP-N-acetylmuramate dehydrogenase (EC 1.3.1.98). Genes: murB (SAMN04490244_106134, A0A1H9UZX7)
  UDP-N-acetyl-alpha-D-muramate + NADP(+) = UDP-N-acetyl-3-O-(1-carboxyvinyl)-alpha-D-glucosamine + NADPH + H(+) [RHEA:12248]
Member: glutamate racemase (EC 5.1.1.3). Genes: murI (SAMN04490244_106300, A0A1H9V718)
  L-glutamate = D-glutamate [RHEA:12813]
Member: UDP-N-acetylmuramoyl-L-alanine--D-glutamate ligase (EC 6.3.2.9). Genes: murD (SAMN04490244_106127, A0A1H9UZP4)
  UDP-N-acetyl-alpha-D-muramoyl-L-alanine + D-glutamate + ATP = UDP-N-acetyl-alpha-D-muramoyl-L-alanyl-D-glutamate + ADP + phosphate + H(+) [RHEA:16429]
Member: UDP-N-acetylglucosamine 1-carboxyvinyltransferase (EC 2.5.1.7). Genes: murA (SAMN04490244_102427, A0A1H9RU27)
  phosphoenolpyruvate + UDP-N-acetyl-alpha-D-glucosamine = UDP-N-acetyl-3-O-(1-carboxyvinyl)-alpha-D-glucosamine + phosphate [RHEA:18681]
Member: UDP-N-acetylmuramate--L-alanine ligase (EC 6.3.2.8). Genes: murC (SAMN04490244_106131, A0A1H9UZU4)
  UDP-N-acetyl-alpha-D-muramate + L-alanine + ATP = UDP-N-acetyl-alpha-D-muramoyl-L-alanine + ADP + phosphate + H(+) [RHEA:23372]
Member: UDP-N-acetylmuramoyl-L-alanyl-D-glutamate--2,6-diaminopimelate ligase (EC 6.3.2.13). Genes: murE (SAMN04490244_106124, A0A1H9UZV6)
  UDP-N-acetyl-alpha-D-muramoyl-L-alanyl-D-glutamate + meso-2,6-diaminopimelate + ATP = UDP-N-acetyl-alpha-D-muramoyl-L-alanyl-gamma-D-glutamyl-meso-2,6-diaminopimelate + ADP + phosphate + H(+) [RHEA:23676]
Member: peptidoglycan glycosyltransferase (EC 2.4.99.28). Genes: SAMN04490244_101303 (A0A1H9PSU0), mrdB (SAMN04490244_104389, A0A1H9TV19), mtgA (SAMN04490244_105343, A0A1H9UK43), SAMN04490244_10986 (A0A1H9W4N8)
  [GlcNAc-(1->4)-Mur2Ac(oyl-L-Ala-gamma-D-Glu-L-Lys-D-Ala-D-Ala)](n)-di-trans,octa-cis-undecaprenyl diphosphate + beta-D-GlcNAc-(1->4)-Mur2Ac(oyl-L-Ala-gamma-D-Glu-L-Lys-D-Ala-D-Ala)-di-trans,octa-cis-undecaprenyl diphosphate = [GlcNAc-(1->4)-Mur2Ac(oyl-L-Ala-gamma-D-Glu-L-Lys-D-Ala-D-Ala)](n+1)-di-trans,octa-cis-undecaprenyl diphosphate + di-trans,octa-cis-undecaprenyl diphosphate + H(+) [RHEA:23708]
Member: UDP-N-acetylmuramoyl-tripeptide--D-alanyl-D-alanine ligase (EC 6.3.2.10). Genes: murF (SAMN04490244_106125, A0A1H9UZM4)
  D-alanyl-D-alanine + UDP-N-acetyl-alpha-D-muramoyl-L-alanyl-gamma-D-glutamyl-meso-2,6-diaminopimelate + ATP = UDP-N-acetyl-alpha-D-muramoyl-L-alanyl-gamma-D-glutamyl-meso-2,6-diaminopimeloyl-D-alanyl-D-alanine + ADP + phosphate + H(+) [RHEA:28374]
Member: phospho-N-acetylmuramoyl-pentapeptide-transferase (EC 2.7.8.13). Genes: mraY (SAMN04490244_106126, A0A1H9UZC4)
  UDP-N-acetyl-alpha-D-muramoyl-L-alanyl-gamma-D-glutamyl-meso-2,6-diaminopimeloyl-D-alanyl-D-alanine + di-trans,octa-cis-undecaprenyl phosphate = di-trans,octa-cis-undecaprenyl diphospho-N-acetyl-alpha-D-muramoyl-L-alanyl-D-glutamyl-meso-2,6-diaminopimeloyl-D-alanyl-D-alanine + UMP [RHEA:28386]
Member: undecaprenyldiphospho-muramoylpentapeptide beta-N-acetylglucosaminyltransferase (EC 2.4.1.227). Genes: murG (SAMN04490244_106130, A0A1H9UZT5)
  di-trans,octa-cis-undecaprenyl diphospho-N-acetyl-alpha-D-muramoyl-L-alanyl-D-glutamyl-meso-2,6-diaminopimeloyl-D-alanyl-D-alanine + UDP-N-acetyl-alpha-D-glucosamine = di-trans,octa-cis-undecaprenyl diphospho-[N-acetyl-alpha-D-glucosaminyl-(1->4)]-N-acetyl-alpha-D-muramoyl-L-alanyl-D-glutamyl-meso-2,6-diaminopimeloyl-D-alanyl-D-alanine + UDP + H(+) [RHEA:31227]
Other members. Genes: SAMN04490244_1027 (A0A1H9QVW6), SAMN04490244_102279 (A0A1H9RHU6), SAMN04490244_102354 (A0A1H9RM56), murJ (SAMN04490244_103103, A0A1H9SA61), SAMN04490244_103229 (A0A1H9SIT6), SAMN04490244_10442 (A0A1H9TA01), SAMN04490244_104296 (A0A1H9TQI9), SAMN04490244_10550 (A0A1H9U6C1), SAMN04490244_105285 (A0A1H9UHJ0), SAMN04490244_105283 (A0A1H9UI13), SAMN04490244_107155 (A0A1H9VJ74), SAMN04490244_110157 (A0A1H9WFZ7), SAMN04490244_11617 (A0A1H9X0K0)
